EMBL GEMs Neisseria weaveri NCTC13585: Alanine and Aspartate Metabolism
Organism: Neisseria weaveri NCTC13585
8 reactions and 8 genes.
The model file names no subsystems; reactions are grouped by the subsystem or pathway that their identifiers have in BiGG, VMH, KEGG or MetaCyc, so a group may be only a fragment of its pathway.

- L-Alanine <=> D-Alanine in the cytosol. Alanine racemase (EC 5.1.1.1), encoded by WP_004285886.1.
- D-Alanine + FAD + H2O => FADH2 + Ammonium + Pyruvate in the cytosol. D-Amino acid dehydrogenase (EC 1.4.99.1), encoded by WP_064130669.1.
- L-Alanine + Oxaloacetate <=> L-Aspartate + Pyruvate in the cytosol. E L-alanine-alpha-keto acid aminotransferase (EC 2.6.1.12), encoded by WP_064130666.1.
- L-Aspartate + H2O + O2 => Hydrogen peroxide + Ammonium + Oxaloacetate in the cytosol. L-aspartate oxidase (EC 1.4.3.2), encoded by WP_064130665.1.
- 2-Oxoglutarate + L-Aspartate <=> L-Glutamate + Oxaloacetate in the cytosol. Aspartate transaminase (EC 2.6.1.1), encoded by WP_004284789.1.
- L-Aspartate => Fumarate + Ammonium in the cytosol. L-aspartase (EC 4.3.1.1), encoded by WP_004283730.1.
- 4-Phospho-L-aspartate + H+ + NADPH => L-Aspartate 4-semialdehyde + NADP+ + Phosphate in the cytosol. Aspartate semialdehyde dehydrogenase  irreversible (EC 1.2.1.11), encoded by WP_004283347.1.
- L-Asparagine + H2O => L-Aspartate + Ammonium in the cytosol. L-asparaginase (EC 3.5.1.38), encoded by WP_004284647.1.

Genes: WP_004285886.1, WP_004283347.1, WP_004284647.1, WP_064130665.1, WP_004283730.1, WP_004284789.1, WP_064130666.1, WP_064130669.1